One subsystem of Gut microbiome atlas model msp_1851, a genome-scale metabolic model of unclassified Blautia (metagenomic species pangenome msp_1851): 4 reactions.
The model file names no subsystems; reactions are grouped by the subsystem or pathway that their identifiers have in BiGG, VMH, KEGG or MetaCyc, so a group may be only a fragment of its pathway.

1. Ammonia:(acceptor) oxidoreductase, EC 1.7.1.10, 1.7.99.1
   NADH + 2 H+ + Hydroxylamine → H2O + NAD + NH3  (cytosol)

2. ATP:carbamate phosphotransferase, EC 2.7.2.2
   ADP + Carbamoylphosphate → ATP + H+ + Carbamate  (cytosol)

3. ammonium-hydroxide:NADP+ oxidoreductase, EC 1.7.1.4
   H2O + 3 NAD + NH4OH → 3 NADH + 3 H+ + Nitrite  (cytosol)

4. Ammonia:ferredoxin oxidoreductase, EC 1.7.7.1
   8 H+ + Nitrite + 6 Reducedferredoxin → 2 H2O + NH3 + 6 Oxidizedferredoxin  (cytosol)

Subsystem: Nitrogen metabolism